Gut microbiome atlas model msp_0382: Valine, leucine and isoleucine biosynthesis
Organism: unclassified Lachnospiraceae (metagenomic species pangenome msp_0382)
13 reactions.
The model file names no subsystems; reactions are grouped by the subsystem or pathway that their identifiers have in BiGG, VMH, KEGG or MetaCyc, so a group may be only a fragment of its pathway.

reaction | equation | compartment | EC | gene rule | PMID
rxn00735 | NADH + CO2 + 2-Oxobutyrate ⇌ NAD + D-erythro-3-Methylmalate | cytosol | 1.1.1.85 | - | -
rxn02751 | H2O + Citraconate ⇌ D-erythro-3-Methylmalate | cytosol | - | - | -
L-Valine:pyruvate aminotransferase | Pyruvate + L-Valine ⇌ L-Alanine + 3-Methyl-2-oxobutanoate | cytosol | 2.6.1.66 | - | -
3-Carboxy-3-hydroxy-4-methylpentanoate 3-methyl-2-oxobutanoate-lyase | H2O + Acetyl-CoA + 3-Methyl-2-oxobutanoate → CoA + H+ + 2-Isopropylmalate | cytosol | 2.3.3.13, 4.1.3.12 | - | -
2-Isopropylmalate hydro-lyase | 2-Isopropylmalate ⇌ H2O + 2-Isopropylmaleate | cytosol | 4.2.1.33 | - | -
3-Isopropylmalate hydro-lyase | 3-Isopropylmalate ⇌ H2O + 2-Isopropylmaleate | cytosol | 4.2.1.33 | - | -
(R)-2-Methylmalate hydro-lyase | D-Citramalate ⇌ H2O + Citraconate | cytosol | 4.2.1.35 | - | -
3-Isopropylmalate:NAD+ oxidoreductase | NAD + 3-Isopropylmalate ⇌ NADH + H+ + 2-isopropyl-3-oxosuccinate | cytosol | 1.1.1.85 | - | -
(R)-2,3-Dihydroxy-3-methylbutanoate:NADP+ oxidoreductase | NADPH + H+ + 2-Oxo-3-hydroxyisovalerate → NADP + 2,3-Dihydroxy-isovalerate | cytosol | 1.1.1.86 | - | -
2-aceto-2-hydroxybutanoate synthase | Pyruvate + H+ + 2-Oxobutyrate → CO2 + 2-Aceto-2-hydroxybutanoate | cytosol | 4.1.3.18 | - | -
(S)-2-Aceto-2-hydroxybutanoate:NADP+ oxidoreductase (isomerizing) | 2-Aceto-2-hydroxybutanoate ⇌ (R)-3-Hydroxy-3-methyl-2-oxopentanoate | cytosol | 1.1.1.86, 5.4.99.3 | - | -
(R)-2,3-Dihydroxy-3-methylpentanoate:NADP+ oxidoreductase | NADPH + H+ + (R)-3-Hydroxy-3-methyl-2-oxopentanoate → NADP + 2,3-Dihydroxy-3-methylvalerate | cytosol | 1.1.1.86 | - | -
(R)-2,3-Dihydroxy-3-methylpentanoate hydro-lyase | 2,3-Dihydroxy-3-methylvalerate → H2O + 3MOP | cytosol | 4.2.1.9 | - | -